# Oleic Acid Oxidation (SMP0467663)

Organism: Methylibium sp. Pch-M
Category: Metabolite Pathway / Metabolic
Propagated by homology from SMP0002039

## Genes in the diagram
C1M51_18690, ybgC

## Compounds and other labels in the diagram
2-trans,5-cis-tetradecadienoyl-CoA; 3,5-tetradecadienoate; 3,5-Tetradecadienoyl-CoA; 3-hydroxy-5-cis-tetradecenoyl-CoA; Coenzyme A; Fatty acid; Hydrogen Ion; Water

## Description
The process of oleic acid B-oxidation starts with a 2-trans,5-cis-tetradecadienoyl-CoA that can be either be processed by an enoyl-CoA hydratase by interacting with a water molecules resulting in a 3-hydroxy-5-cis-tetradecenoyl-CoA, which can be oxidized in the fatty acid beta-oxidation. On the other hand 2-trans,5-cis-tetradecadienoyl-CoA can become a 3-trans,5-cis-tetradecadienoyl-CoA through a isomerase. This results interact with a water molecule through a acyl-CoA thioesterase resulting in a hydrogen ion, a coenzyme A and a 3,5-tetradecadienoate